# Carbon fixation in photosynthetic organisms - Halosquirtibacter xylanolyticus
KEGG pathway hxy00710
Organism: Halosquirtibacter xylanolyticus (Prokaryotes > Bacteria > Bacteroidota > Halosquirtibacter)
Genes are placed on KEGG's reference pathway by orthology. The organism may not use every step.
Only part of this genome's gene assignments is listed here.
Class: Metabolism > Energy metabolism

[Reactions]
- 3-Phospho-D-glyceroyl phosphate => D-Glyceraldehyde 3-phosphate. D-Glyceraldehyde 3-phosphate + Orthophosphate + NAD+ <=> 3-Phospho-D-glyceroyl phosphate + NADH + H+ (R01061, EC 1.2.1.12). Catalysed by glyceraldehyde 3-phosphate dehydrogenase (phosphorylating): gap (K5X82_17740).
- D-Glyceraldehyde 3-phosphate <=> Glycerone phosphate (R01015, EC 5.3.1.1). Catalysed by triosephosphate isomerase (TIM): tpiA (K5X82_16570).
- D-Glyceraldehyde 3-phosphate + Glycerone phosphate => D-Fructose 1,6-bisphosphate. D-Fructose 1,6-bisphosphate <=> Glycerone phosphate + D-Glyceraldehyde 3-phosphate (R01068, EC 4.1.2.13). Catalysed by fructose-bisphosphate aldolase, class II: fbaA (K5X82_17555).
- D-Erythrose 4-phosphate + Glycerone phosphate => Sedoheptulose 1,7-bisphosphate. Sedoheptulose 1,7-bisphosphate <=> Glycerone phosphate + D-Erythrose 4-phosphate (R01829, EC 4.1.2.13). Catalysed by fructose-bisphosphate aldolase, class II: fbaA.
- D-Ribose 5-phosphate <=> D-Ribulose 5-phosphate (R01056, EC 5.3.1.6). Catalysed by ribose 5-phosphate isomerase B: rpiB (K5X82_11980).
- D-Xylulose 5-phosphate => D-Ribulose 5-phosphate. D-Ribulose 5-phosphate <=> D-Xylulose 5-phosphate (R01529, EC 5.1.3.1). Catalysed by ribulose-phosphate 3-epimerase: rpe (K5X82_15620).
- Oxaloacetate => (S)-Malate. (S)-Malate + NAD+ <=> Oxaloacetate + NADH + H+ (R00342, EC 1.1.1.37). Catalysed by malate dehydrogenase: mdh (K5X82_10200).
- Pyruvate => Phosphoenolpyruvate. ATP + Pyruvate + Orthophosphate <=> AMP + Phosphoenolpyruvate + Diphosphate (R00206, EC 2.7.9.1). Catalysed by pyruvate, orthophosphate dikinase: ppdK (K5X82_07845).
- Oxaloacetate => Phosphoenolpyruvate. ATP + Oxaloacetate <=> ADP + Phosphoenolpyruvate + CO2 (R00341, EC 4.1.1.49). Catalysed by phosphoenolpyruvate carboxykinase (ATP): pckA (K5X82_18860).
